A KEGG organism pathway
Organism: Enterovibrio litoreus (Prokaryotes > Bacteria > other Gammaproteobacteria > Enterovibrio)
Genes are placed on KEGG's reference pathway by orthology. The organism may not use every step.
Only part of this genome's gene assignments is listed here.

Genes:
* cysE (AB8599_14880): serine O-acetyltransferase [K00640; EC 2.3.1.30]
* wecA (AB8599_11110): UDP-GlcNAc:undecaprenyl-phosphate/decaprenyl-phosphate GlcNAc-1-phosphate transferase [K02851; EC 2.7.8.33, 2.7.8.35]

The pathway described above: Exopolysaccharide biosynthesis - Enterovibrio litoreus
KEGG pathway elit00543
Class: Metabolism > Glycan biosynthesis and metabolism
